A KEGG organism pathway
Organism: Methylotuvimicrobium buryatense (Prokaryotes > Bacteria > other Gammaproteobacteria > Methylotuvimicrobium)
Projected from a reference pathway through KEGG orthologs, so not all of it need apply to this organism.

Reaction sequence 1:
(1) 5-Phospho-alpha-D-ribose 1-diphosphate <=> 1-(5-Phospho-D-ribosyl)-ATP. 1-(5-Phospho-D-ribosyl)-ATP + Diphosphate <=> ATP + 5-Phospho-alpha-D-ribose 1-diphosphate (R01071, EC 2.4.2.17). Catalysed by ATP phosphoribosyltransferase: EQU24_03130; ATP phosphoribosyltransferase regulatory subunit: EQU24_15180.
(2) 1-(5-Phospho-D-ribosyl)-ATP => Phosphoribosyl-AMP. 1-(5-Phospho-D-ribosyl)-ATP + H2O <=> Phosphoribosyl-AMP + Diphosphate (R04035, EC 3.6.1.31). Catalysed by phosphoribosyl-ATP pyrophosphohydrolase: EQU24_00450.
(3) Phosphoribosyl-AMP => 5-(5-Phospho-D-ribosylaminoformimino)-1-(5-phosphoribosyl)-imidazole-4-carboxamide. Phosphoribosyl-AMP + H2O <=> 5-(5-Phospho-D-ribosylaminoformimino)-1-(5-phosphoribosyl)-imidazole-4-carboxamide (R04037, EC 3.5.4.19). Catalysed by phosphoribosyl-AMP cyclohydrolase: hisI (EQU24_00445), hisI (EQU24_16935).
(4) 5-(5-Phospho-D-ribosylaminoformimino)-1-(5-phosphoribosyl)-imidazole-4-carboxamide <=> N-(5'-Phospho-D-1'-ribulosylformimino)-5-amino-1-(5''-phospho-D-ribosyl)-4-imidazolecarboxamide (R04640, EC 5.3.1.16). Catalysed by phosphoribosylformimino-5-aminoimidazole carboxamide ribotide isomerase: hisA (EQU24_00435), EQU24_09100.
(5) N-(5'-Phospho-D-1'-ribulosylformimino)-5-amino-1-(5''-phospho-D-ribosyl)-4-imidazolecarboxamide => D-erythro-1-(Imidazol-4-yl)glycerol 3-phosphate. N-(5'-Phospho-D-1'-ribulosylformimino)-5-amino-1-(5''-phospho-D-ribosyl)-4-imidazolecarboxamide + L-Glutamine <=> D-erythro-1-(Imidazol-4-yl)glycerol 3-phosphate + 1-(5'-Phosphoribosyl)-5-amino-4-imidazolecarboxamide + L-Glutamate (R04558, EC 4.3.2.10). Catalysed by imidazole glycerol-phosphate synthase subunit HisF: hisF (EQU24_00440); imidazole glycerol-phosphate synthase subunit HisH: hisH (EQU24_00430).
(6) D-erythro-1-(Imidazol-4-yl)glycerol 3-phosphate => 3-(Imidazol-4-yl)-2-oxopropyl phosphate. D-erythro-1-(Imidazol-4-yl)glycerol 3-phosphate <=> 3-(Imidazol-4-yl)-2-oxopropyl phosphate + H2O (R03457, EC 4.2.1.19). Catalysed by imidazoleglycerol-phosphate dehydratase: hisB (EQU24_00425).
(7) 3-(Imidazol-4-yl)-2-oxopropyl phosphate <=> L-Histidinol phosphate. L-Histidinol phosphate + 2-Oxoglutarate <=> 3-(Imidazol-4-yl)-2-oxopropyl phosphate + L-Glutamate (R03243, EC 2.6.1.9). Catalysed by histidinol-phosphate aminotransferase: EQU24_03120, EQU24_14385.
(8) L-Histidinol phosphate => L-Histidinol. L-Histidinol phosphate + H2O <=> L-Histidinol + Orthophosphate (R03013, EC 3.1.3.15). Catalysed by histidinol-phosphatase: EQU24_09410.
(9) L-Histidinol => L-Histidinal. L-Histidinol + NAD+ <=> L-Histidinal + NADH + H+ (R03012, EC 1.1.1.23). Catalysed by histidinol dehydrogenase: hisD (EQU24_03125).
(10) L-Histidinal => L-Histidine. L-Histidinal + H2O + NAD+ <=> L-Histidine + NADH + H+ (R01163, EC 1.1.1.23). Catalysed by histidinol dehydrogenase: hisD.

Further reactions:
  L-Histidine => Urocanate. L-Histidine <=> Urocanate + Ammonia (R01168, EC 4.3.1.3). Catalysed by histidine ammonia-lyase: EQU24_01980.
  L-Glutamate + L-Cysteine => gamma-L-Glutamyl-L-cysteine. ATP + L-Glutamate + L-Cysteine <=> ADP + Orthophosphate + gamma-L-Glutamyl-L-cysteine (R00894, EC 6.3.2.2). Catalysed by glutamate---cysteine ligase: EQU24_07115.
  L-Histidine => Hercynine. L-Histidine + 3 S-Adenosyl-L-methionine + H+ <=> Hercynine + 3 S-Adenosyl-L-homocysteine (R01169, EC 2.1.1.44). Catalysed by L-histidine Nalpha-methyltransferase: egtD (EQU24_08020).

Name of this pathway: Histidine metabolism - Methylotuvimicrobium buryatense
KEGG pathway mbur00340
Class: Metabolism > Amino acid metabolism

Modules complete in this genome:
  Histidine biosynthesis, PRPP => histidine (M00026)
